Nucleotide salvage pathway in Fulvimarina pelagi HTCC2506
Subsystem of AGORA2 Fulvimarina pelagi HTCC2506, a genome-scale metabolic model of Fulvimarina pelagi HTCC2506, version 2.01. It holds 4 reactions and 4 genes.

- Adenine + 5-Phospho-alpha-D-ribose 1-diphosphate => AMP + Diphosphate in the cytosol. Adenine Phosphoribosyltransferase (EC 2.4.2.7, 2.4.2.8), encoded by FP2506_RS04525.
- Guanine + 5-Phospho-alpha-D-ribose 1-diphosphate => GMP + Diphosphate in the cytosol. Guanine Phosphoribosyltransferase (EC 2.4.2.22, 2.4.2.7, 2.4.2.8), encoded by FP2506_RS10025 or FP2506_RS04975.
- Hypoxanthine + 5-Phospho-alpha-D-ribose 1-diphosphate => IMP + Diphosphate in the cytosol. Hypoxanthine Phosphoribosyltransferase (Hypoxanthine) (EC 2.4.2.8), encoded by FP2506_RS10025.
- 5-Phospho-alpha-D-ribose 1-diphosphate + uracil => Diphosphate + UMP in the cytosol. uracil phosphoribosyltransferase (EC 2.4.2.9), encoded by FP2506_RS09965 and unknown gene.

Genes: FP2506_RS04525, FP2506_RS10025, FP2506_RS04975, FP2506_RS09965